External stimuli response > pathogen > effector-triggered immunity (ETI) network > RIN4-RPM1 immune signalling > RIN4-protein kinase (RIPK)
Amborella trichopoda, MapMan bin assignment (PLAZA 5.0)

Identifier: 26.9.2.2.3
Parent bin: External stimuli response > pathogen > effector-triggered immunity (ETI) network > RIN4-RPM1 immune signalling

Genes assigned to this bin (1):
- ATR0598G248
